Glycolysis / Gluconeogenesis in Nocardia cummidelens NBRC 100378
Subsystem of EMBL GEMs Nocardia cummidelens NBRC 100378, a genome-scale metabolic model of Nocardia cummidelens NBRC 100378. It holds 21 reactions and 39 genes.
The model file names no subsystems; reactions are grouped by the subsystem or pathway that their identifiers have in BiGG, VMH, KEGG or MetaCyc, so a group may be only a fragment of its pathway.

1. Alcohol dehydrogenase (ethanol, NADP), EC 1.1.1.1, 1.1.1.184, 1.1.1.2
   Ethanol + NADP+ <-> Acetaldehyde + H+ + NADPH  (cytosol)
   Genes: WP_056809315.1 or WP_063004052.1

2. Enolase, EC 4.2.1.11
   D-Glycerate 2-phosphate <-> H2O + Phosphoenolpyruvate  (cytosol)
   Genes: eno [WP_056813794_1]

3. Pyruvate kinase, EC 2.7.1.40
   ADP + H+ + Phosphoenolpyruvate -> ATP + Pyruvate  (cytosol)
   Genes: WP_084465595.1

4. Pyruvate dehydrogenase, EC 2.3.1.12
   CoA + NAD+ + Pyruvate -> Acetyl-CoA + CO2 + NADH  (cytosol)
   Genes: WP_056814731.1 and WP_056821164.1 and WP_063915571.1

5. Phosphoenolpyruvate synthase, EC 2.7.9.2
   ATP + H2O + Pyruvate -> AMP + 2 H+ + Phosphoenolpyruvate + Phosphate  (cytosol)
   Genes: WP_063002820.1 or WP_063002989.1 or WP_063006155.1

6. Glycine-cleavage complex, EC 1.8.1.4
   NAD+ + Dihydrolipolprotein -> H+ + NADH + Lipoylprotein  (cytosol)
   Genes: WP_063003816.1 or WP_063004359.1 or (WP_056814061.1 and OHS03_RS33380 [WP_056818075_1])

7. Hexokinase (D-glucose:ATP), EC 2.7.1.2
   ATP + D-Glucose -> ADP + D-Glucose 6-phosphate + H+  (cytosol)
   Genes: WP_056816591.1 or WP_063004084.1 or WP_063005109.1

8. Glucose-6-phosphate isomerase, EC 5.3.1.9
   D-Glucose 6-phosphate <-> D-Fructose 6-phosphate  (cytosol)
   Genes: WP_056814028.1

9. Phosphofructokinase, EC 2.7.1.11
   ATP + D-Fructose 6-phosphate -> ADP + D-Fructose 1,6-bisphosphate + H+  (cytosol)
   Genes: OHS03_RS20220 [WP_056815734_1] and WP_063002822.1

10. Fructose-bisphosphate aldolase, EC 4.1.2.13
   D-Fructose 1,6-bisphosphate <-> Dihydroxyacetone phosphate + Glyceraldehyde 3-phosphate  (cytosol)
   Genes: WP_056823378.1

11. Triose-phosphate isomerase, EC 5.3.1.1
   Dihydroxyacetone phosphate <-> Glyceraldehyde 3-phosphate  (cytosol)
   Genes: WP_056810470.1

12. Glyceraldehyde-3-phosphate dehydrogenase, EC 1.2.1.59
   Glyceraldehyde 3-phosphate + NAD+ + Phosphate <-> 3-Phospho-D-glyceroyl phosphate + H+ + NADH  (cytosol)
   Genes: gap [WP_056810475_1] or WP_063004478.1

13. Phosphoglycerate kinase, EC 2.7.2.3
   3-Phospho-D-glycerate + ATP <-> 3-Phospho-D-glyceroyl phosphate + ADP  (cytosol)
   Genes: WP_063006337.1

14. Fructose-bisphosphatase, EC 3.1.3.11
   D-Fructose 1,6-bisphosphate + H2O -> D-Fructose 6-phosphate + Phosphate  (cytosol)
   Genes: WP_056811655.1 or glpX [WP_056813608_1] or WP_063005586.1

15. PEPCK re, EC 4.1.1.32
   GTP + Oxaloacetate -> CO2 + GDP + Phosphoenolpyruvate  (cytosol)
   Genes: OHS03_RS27110 [WP_056823705_1]

16. Phosphoglycerate mutase, EC 5.4.2.12
   D-Glycerate 2-phosphate <-> 3-Phospho-D-glycerate  (cytosol)
   Genes: WP_063004040.1 or WP_063006110.1 or WP_063006482.1 or WP_063915377.1 or WP_082843679.1

17. 1,4-alpha-glucan branching enzyme (glycogen -> bglycogen), EC 2.4.1.18
   Glycogen -> Branching glycogen  (cytosol)
   Genes: WP_063006049.1

18. Glycogen debranching enzyme (bglycogen -> glycogen), EC 2.4.1.18
   Branching glycogen -> Glycogen  (cytosol)
   Genes: WP_063005359.1

19. Glycogen phosphorylase
   Glycogen + Phosphate -> D-Glucose 1-phosphate  (cytosol)
   Genes: WP_063006049.1 or WP_063006053.1

20. Glucose-1-phosphate adenylyltransferase, EC 2.7.7.27
   ATP + D-Glucose 1-phosphate + H+ -> ADPglucose + Diphosphate  (cytosol)
   Genes: glgC [WP_056813378_1] or WP_063005376.1

21. Glycogen synthase (ADPGlc), EC 2.4.1.21
   ADPglucose -> ADP + Glycogen + H+  (cytosol)

Genes: WP_056809315.1, WP_063004052.1, eno, WP_056823378.1, WP_056811655.1, glpX, WP_063005586.1, gap, WP_063004478.1, WP_063003816.1, WP_063004359.1, WP_056814061.1, OHS03_RS33380, WP_063006049.1, WP_063006053.1, WP_063005359.1, glgC, WP_063005376.1, WP_056816591.1, WP_063004084.1, WP_063005109.1, WP_056814731.1, WP_056821164.1, WP_063915571.1, OHS03_RS27110, OHS03_RS20220, WP_063002822.1, WP_056814028.1, WP_063006337.1, WP_063004040.1, WP_063006110.1, WP_063006482.1, WP_063915377.1, WP_082843679.1, WP_063002820.1, WP_063002989.1, WP_063006155.1, WP_084465595.1, WP_056810470.1